Valine, leucine and isoleucine degradation in Pseudoruegeria sabulilitoris GJMS 35
Subsystem of EMBL GEMs Pseudoruegeria sabulilitoris GJMS 35, a genome-scale metabolic model of Pseudoruegeria sabulilitoris GJMS 35. It holds 4 reactions and 3 genes.
The model file names no subsystems; reactions are grouped by the subsystem or pathway that their identifiers have in BiGG, VMH, KEGG or MetaCyc, so a group may be only a fragment of its pathway.

1. 2 Methylprop 2 enoyl CoA  2 Methylbut 2 enoyl CoA (ECOAH9ir), EC 4.2.1.17
   H2O + Trans-2-Methylbut-2-enoyl-CoA <-> (S)-3-Hydroxy-2-methylbutyryl-CoA  (cytosol)
   Genes: WP_068309997.1 or WP_068314214.1

2. 3 hydroxyacyl CoA dehydrogenase  2 Methylacetoacetyl CoA (HACD9), EC 1.1.1.35
   Nicotinamide adenine dinucleotide + (S)-3-Hydroxy-2-methylbutyryl-CoA <-> H+ + Nicotinamide adenine dinucleotide - reduced + 2-Methyl-3-acetoacetyl-CoA  (cytosol)

3. 2-Methylacetyl-CoA thiolase (MACCOAT), EC 2.3.1.9
   Coenzyme A + 2-Methyl-3-acetoacetyl-CoA -> Acetyl-CoA + Propanoyl-CoA  (cytosol)
   Genes: WP_068312928.1

4. 2-oxoisovalerate dehydrogenase (acylating; 3-methyl-2-oxopentanoate) (OIVD3), EC 1.2.1.25
   (S)-3-Methyl-2-oxopentanoate + Coenzyme A + Nicotinamide adenine dinucleotide -> CO2 + Nicotinamide adenine dinucleotide - reduced + 2-Methylbutanoyl-CoA  (cytosol)

Genes: WP_068309997.1, WP_068314214.1, WP_068312928.1